Vesicle trafficking > exocytic trafficking > Exocyst complex > component SEC5
Medicago truncatula, MapMan bin assignment (PLAZA 5.0)

Identifier: 22.5.1.3
Parent bin: Vesicle trafficking > exocytic trafficking > Exocyst complex

Genes assigned to this bin (2):
- Medtr3g008090
- Medtr1g096550
